Glyoxylate cycle in Paenalicyclobacillus macrosporangiidus

Class: Carbohydrate metabolism. Proteins placed by automatic annotation (unreviewed entries).

Sub-pathway: (S)-malate from isocitrate
Step 2 of 2: malate synthase (EC 2.3.3.9). Genes: SAMN05421543_101220 (A0A1I7FF64)
  glyoxylate + acetyl-CoA + H2O = (S)-malate + CoA + H(+) [RHEA:18181]
